Organism: Thiohalobacter thiocyanaticus FOKN1, genome GCF_002356355.1 (Gammaproteobacteria); 3 of 6 orthologous groups of one pathway present.

- PpsA, Phosphoenolpyruvate synthase/pyruvate phosphate dikinase (COG0574; EC 2.7.9.1;EC 2.7.9.2): CFK21_RS11640 (WP_096366817.1, 791 aa)
- Fbp, Fructose-1,6-bisphosphatase (COG0158; EC 3.1.3.11): CFK21_RS04155 (WP_096367484.1, 344 aa)
- SuhB, Archaeal fructose-1,6-bisphosphatase (COG0483; EC 3.1.3.11): CFK21_RS04195 (WP_096365062.1, 264 aa), CFK21_RS07460 (WP_096366075.1, 266 aa)
Not found in this genome: PckA (COG1866), PckG (COG1274), FbpC (COG3855)

Pathway or system: Gluconeogenesis.
